AGORA2 Blautia wexlerae ERR1022425: Starch and sucrose metabolism
Organism: Blautia wexlerae ERR1022425
19 reactions and 27 genes.

reaction | equation | compartment | EC | gene rule | PMID
1,4-beta-D-Glucan glucohydrolase | cellobiose + H2O → 2 D-glucose | cytosol | 3.2.1.21 | ERR1022425.contigs.RAST.CDS.2987 or ERR1022425.contigs.RAST.CDS.2771 or ERR1022425.contigs.RAST.CDS.3360 or ERR1022425.contigs.RAST.CDS.403 or ERR1022425.contigs.RAST.CDS.2782 or ERR1022425.contigs.RAST.CDS.3209 or ERR1022425.contigs.RAST.CDS.3359 or ERR1022425.contigs.RAST.CDS.4162 or ERR1022425.contigs.RAST.CDS.3750 or ERR1022425.contigs.RAST.CDS.4147 or ERR1022425.contigs.RAST.CDS.2772 or ERR1022425.contigs.RAST.CDS.2773 | -
beta-glucosidase (methyl-alpha-D-glucoside) | H2O + alpha-Methyl-D-glucoside ⇌ D-glucose + methanol | cytosol | 3.2.1.21 | ERR1022425.contigs.RAST.CDS.2771 or ERR1022425.contigs.RAST.CDS.3360 or ERR1022425.contigs.RAST.CDS.403 or ERR1022425.contigs.RAST.CDS.2782 or ERR1022425.contigs.RAST.CDS.3209 or ERR1022425.contigs.RAST.CDS.2987 or ERR1022425.contigs.RAST.CDS.3750 or ERR1022425.contigs.RAST.CDS.4147 or ERR1022425.contigs.RAST.CDS.2772 or ERR1022425.contigs.RAST.CDS.2773 or ERR1022425.contigs.RAST.CDS.3359 or ERR1022425.contigs.RAST.CDS.4162 | -
beta-glucosidase | H2O + beta-Methylglucoside ⇌ D-glucose + methanol | cytosol | 3.2.1.21 | ERR1022425.contigs.RAST.CDS.2987 or ERR1022425.contigs.RAST.CDS.2771 or ERR1022425.contigs.RAST.CDS.3360 or ERR1022425.contigs.RAST.CDS.403 or ERR1022425.contigs.RAST.CDS.2782 or ERR1022425.contigs.RAST.CDS.3209 or ERR1022425.contigs.RAST.CDS.3359 or ERR1022425.contigs.RAST.CDS.4162 or ERR1022425.contigs.RAST.CDS.3750 or ERR1022425.contigs.RAST.CDS.4147 or ERR1022425.contigs.RAST.CDS.2772 or ERR1022425.contigs.RAST.CDS.2773 | -
Maltodextrin glucosidase (dextrin) | Dextrin + 5 H2O → 6 D-glucose | cytosol | 3.2.1.20 | ERR1022425.contigs.RAST.CDS.3635 or ERR1022425.contigs.RAST.CDS.3916 | -
beta-fructofuranosidase | H2O + Sucrose 6-phosphate → D-Fructose + D-Glucose 6-phosphate | cytosol | 3.2.1.26 | ERR1022425.contigs.RAST.CDS.2165 or ERR1022425.contigs.RAST.CDS.4310 or ERR1022425.contigs.RAST.CDS.3652 or ERR1022425.contigs.RAST.CDS.3218 | -
glycogen synthase (ADPGlc) | ADP alpha-D-glucoside(2-) → ADP + Glycogen + H+ | cytosol | 2.4.1.21 | ERR1022425.contigs.RAST.CDS.3660 or ERR1022425.contigs.RAST.CDS.4071 | -
glycogen phosphorylase | Glycogen + phosphate → D-Glucose 1-phosphate | cytosol | - | ERR1022425.contigs.RAST.CDS.1901 or ERR1022425.contigs.RAST.CDS.2741 | -
Isomaltose 6-alpha-D-glucanohydrolase | H2O + Isomaltose, Brachiose → 2 D-glucose | cytosol | 3.2.1.10 | ERR1022425.contigs.RAST.CDS.3635 or ERR1022425.contigs.RAST.CDS.3916 | -
Amylomaltase (maltotriose) | Maltose + maltotriose → D-glucose + Maltotetraose | cytosol | 2.4.1.25 | ERR1022425.contigs.RAST.CDS.737 or ERR1022425.contigs.RAST.CDS.2361 | -
Amylomaltase (maltotetraose) | Maltose + Maltotetraose → D-glucose + maltopentaose | cytosol | 2.4.1.25 | ERR1022425.contigs.RAST.CDS.737 or ERR1022425.contigs.RAST.CDS.2361 | -
Amylomaltase (maltopentaose) | Maltose + maltopentaose → D-glucose + Maltohexaose | cytosol | 2.4.1.25 | ERR1022425.contigs.RAST.CDS.737 or ERR1022425.contigs.RAST.CDS.2361 | -
Amylomaltase (maltohexaose) | Maltose + Maltohexaose → D-glucose + maltoheptaose | cytosol | 2.4.1.25 | ERR1022425.contigs.RAST.CDS.737 or ERR1022425.contigs.RAST.CDS.2361 | -
Maltodextrin glucosidase (maltoheptaose) | H2O + maltoheptaose → D-glucose + Maltohexaose | cytosol | 3.2.1.1 | ERR1022425.contigs.RAST.CDS.3916 or ERR1022425.contigs.RAST.CDS.3635 | -
Maltodextrin glucosidase (maltohexaose) | H2O + Maltohexaose → D-glucose + maltopentaose | cytosol | 3.2.1.1 | ERR1022425.contigs.RAST.CDS.3916 or ERR1022425.contigs.RAST.CDS.3635 | -
Maltodextrin glucosidase (maltopentaose) | H2O + maltopentaose → D-glucose + Maltotetraose | cytosol | 3.2.1.1 | ERR1022425.contigs.RAST.CDS.3635 or ERR1022425.contigs.RAST.CDS.3916 | -
Maltodextrin glucosidase (maltotetraose) | H2O + Maltotetraose → D-glucose + maltotriose | cytosol | 3.2.1.1 | ERR1022425.contigs.RAST.CDS.3916 or ERR1022425.contigs.RAST.CDS.3635 | -
Maltodextrin Glucosidase (Maltotriose) | H2O + maltotriose → D-glucose + Maltose | cytosol | 3.2.1.20 | ERR1022425.contigs.RAST.CDS.3916 or ERR1022425.contigs.RAST.CDS.3635 | -
Alpha-Glucosidase | H2O + Maltose → 2 D-glucose | cytosol | 3.2.1.20 | (ERR1022425.contigs.RAST.CDS.3635 or ERR1022425.contigs.RAST.CDS.3916) or ERR1022425.contigs.RAST.CDS.1355 or ERR1022425.contigs.RAST.CDS.1043 | -
maltose O-acetyltransferase | Acetyl-CoA + Maltose ⇌ Acetyl-maltose + CoA | cytosol | 2.3.1.79 | ERR1022425.contigs.RAST.CDS.901 | -

Genes: ERR1022425.contigs.RAST.CDS.737, ERR1022425.contigs.RAST.CDS.2361, ERR1022425.contigs.RAST.CDS.2987, ERR1022425.contigs.RAST.CDS.2771, ERR1022425.contigs.RAST.CDS.3360, ERR1022425.contigs.RAST.CDS.403, ERR1022425.contigs.RAST.CDS.2782, ERR1022425.contigs.RAST.CDS.3209, ERR1022425.contigs.RAST.CDS.3359, ERR1022425.contigs.RAST.CDS.4162, ERR1022425.contigs.RAST.CDS.3750, ERR1022425.contigs.RAST.CDS.4147, ERR1022425.contigs.RAST.CDS.2772, ERR1022425.contigs.RAST.CDS.2773, ERR1022425.contigs.RAST.CDS.3635, ERR1022425.contigs.RAST.CDS.3916, ERR1022425.contigs.RAST.CDS.2165, ERR1022425.contigs.RAST.CDS.4310, ERR1022425.contigs.RAST.CDS.3652, ERR1022425.contigs.RAST.CDS.3218, ERR1022425.contigs.RAST.CDS.1901, ERR1022425.contigs.RAST.CDS.2741, ERR1022425.contigs.RAST.CDS.3660, ERR1022425.contigs.RAST.CDS.4071, ERR1022425.contigs.RAST.CDS.1355, ERR1022425.contigs.RAST.CDS.1043, ERR1022425.contigs.RAST.CDS.901